MapMan bin: Lipid metabolism > lipid degradation > fatty acid degradation > glyoxylate cycle > aconitase
Species: Populus trichocarpa
Database: MapMan bin assignment (PLAZA 5.0)
Identifier: 5.7.3.6.2
Parent bin: Lipid metabolism > lipid degradation > fatty acid degradation > glyoxylate cycle

Genes assigned to this bin (4):
LOC18099133, LOC18101054, LOC18103734, LOC7468501
